MapMan bin: Vesicle trafficking > Golgi-ER retrograde trafficking > vesicle tethering
Species: Malus domestica
Database: MapMan bin assignment (PLAZA 5.0)
Identifier: 22.2.3
Parent bin: Vesicle trafficking > Golgi-ER retrograde trafficking
Child terms with annotated genes: Vesicle trafficking > Golgi-ER retrograde trafficking > vesicle tethering > COG tethering complex (19); Vesicle trafficking > Golgi-ER retrograde trafficking > vesicle tethering > DSL1 tethering complex (8)

Vesicle trafficking > Golgi-ER retrograde trafficking > vesicle tethering > COG tethering complex (19):
MD08G1237500, MD07G1159800, MD02G1104000, MD01G1182800, MD07G1253600, MD07G1159900, MD08G1065800, MD17G1137000, MD09G1149900, MD15G1055600, MD13G1244000, MD06G1143400, MD15G1429400, MD07G1253700, MD13G1243800, MD14G1158600, MD07G1159700, MD15G1224400, MD13G1243900

Vesicle trafficking > Golgi-ER retrograde trafficking > vesicle tethering > DSL1 tethering complex (8):
MD01G1225300, MD06G1015400, MD06G1190600, MD07G1295800, MD09G1116200, MD11G1004500, MD14G1197500, MD17G1107900
